Organism: Lacibacter cauensis. Proteins placed by automatic annotation (unreviewed entries).

Sub-pathway: AMP from ADP
Step 1 of 1: adenylate kinase (EC 2.7.4.3). Genes: adk (IQ13_1483, A0A562SQ65)
  AMP + ATP = 2 ADP [RHEA:12973]

Pathway: AMP biosynthesis via salvage pathway (purine metabolism) in Lacibacter cauensis.
